Organism: Calamus simplicifolius
Source: MapMan bin assignment (PLAZA 5.0)

Genes assigned to this bin (1):
- CALSI_Maker00045566

MapMan bin: DNA damage response > mismatch repair (MMR) > MSH2-x mismatch repair heterodimer components > component MSH6
Identifier: 14.7.1.3
Parent bin: DNA damage response > mismatch repair (MMR) > MSH2-x mismatch repair heterodimer components
